A KEGG organism pathway
Organism: Thermococcus siculi (Prokaryotes > Archaea > Methanobacteriota > Thermococcus)
Genes are placed on KEGG's reference pathway by orthology. The organism may not use every step.

[Interactions and regulation (reference wiring, genes placed by orthology)]
- A3L11_02435 [moaD]/A3L11_08630 [moaD]/A3L11_08830 [moaD] binds A3L11_02430 [moeB].
- A3L11_02435 [moaD]/A3L11_08630 [moaD]/A3L11_08830 [moaD] activates A3L11_02420 [MOCS2B].

[Genes]
- A3L11_02420: molybdenum cofactor biosynthesis protein MoaE [K03635; EC 2.8.1.12]
- A3L11_00240: cyclic pyranopterin phosphate synthase [K03639; EC 4.1.99.22]
- A3L11_02435: molybdopterin synthase sulfur carrier subunit [K03636]
- A3L11_08630: molybdopterin synthase sulfur carrier subunit [K03636]
- A3L11_08830: molybdopterin synthase sulfur carrier subunit [K03636]
- A3L11_02430: adenylyltransferase [K21029; EC 2.7.7.80]
- A3L11_08360: molybdenum cofactor biosynthesis protein MoaC [K03637; EC 4.6.1.17]
- A3L11_08220: molybdenum cofactor biosynthesis protein [K03638; EC 2.7.7.75]
- A3L11_10275: tRNA 4-thiouridine(8) synthase ThiI [K03151; EC 2.8.1.4]
- A3L11_10285: hypothetical protein [K03151; EC 2.8.1.4]
- A3L11_05695: thiamine biosynthesis protein ThiS [K03154]

The pathway described above: Sulfur relay system - Thermococcus siculi
KEGG pathway tsl04122
Class: Genetic Information Processing > Folding, sorting and degradation

Ubiquitin and ubiquitin-like proteins (Ubls) are signalling messengers that control many cellular functions, such as cell proliferation, apoptosis, and DNA repair. It is suggested that Ub-protein modification evolved from prokaryotic sulfurtransfer systems. Molybdenum cofactor (Moco) and thiamin are sulfur-containing cofactors whose biosynthesis includes a key sulfur transfer step that uses unique sulfur carrier proteins, MoaD and ThiS. Ubiquitin, MoaD, and ThiS are all structurally related proteins whose C-termini are activated through adenylation by homologous E1-like enzymes. s2T biosynthesis may share similar chemistry with Moco and thiamin synthesis. In Saccharomyces cerevisiae, Urm1 and Uba4 function as part of a ubl protein conjugation system, though they have sequence homology to bacterial sulfur-transfer enzymes and the ability to function in sulfur transfer.
